# ONIVA03G34200 targets (part 5 of 6)

Organism: Oryza nivara
Source: PlantRegMap
Method: promoter scan with the factor's binding motif, no further support

Genes with the motif in their promoter, continued:
ONIVA07G10210 ONIVA07G10250 ONIVA07G10260 ONIVA07G10270 ONIVA07G10350 ONIVA07G10480 ONIVA07G10530 ONIVA07G10570 ONIVA07G10640 ONIVA07G10690 ONIVA07G10740 ONIVA07G10750 ONIVA07G10760 ONIVA07G10770 ONIVA07G10780 ONIVA07G10800 ONIVA07G10940 ONIVA07G10990 ONIVA07G11010 ONIVA07G11030 ONIVA07G11100 ONIVA07G11120 ONIVA07G11130 ONIVA07G11140 ONIVA07G11160
ONIVA07G11200 ONIVA07G11220 ONIVA07G11240 ONIVA07G11290 ONIVA07G11300 ONIVA07G11350 ONIVA07G11360 ONIVA07G11380 ONIVA07G11390 ONIVA07G11440 ONIVA07G11460 ONIVA07G11490 ONIVA07G11540 ONIVA07G11570 ONIVA07G11590 ONIVA07G11600 ONIVA07G11650 ONIVA07G11660 ONIVA07G11670 ONIVA07G11690 ONIVA07G11700 ONIVA07G11750 ONIVA07G11780 ONIVA07G11870 ONIVA07G11890
ONIVA07G11900 ONIVA07G11940 ONIVA07G11960 ONIVA07G11980 ONIVA07G11990 ONIVA07G12010 ONIVA07G12020 ONIVA07G12050 ONIVA07G12080 ONIVA07G12090 ONIVA07G12100 ONIVA07G12110 ONIVA07G12120 ONIVA07G12140 ONIVA07G12170 ONIVA07G12220 ONIVA07G12230 ONIVA07G12270 ONIVA07G12290 ONIVA07G12360 ONIVA07G12460 ONIVA07G12470 ONIVA07G12490 ONIVA07G12610 ONIVA07G12620
ONIVA07G12630 ONIVA07G12640 ONIVA07G12690 ONIVA07G12710 ONIVA07G12760 ONIVA07G12780 ONIVA07G12820 ONIVA07G12840 ONIVA07G12930 ONIVA07G12940 ONIVA07G12990 ONIVA07G13030 ONIVA07G13070 ONIVA07G13080 ONIVA07G13140 ONIVA07G13150 ONIVA07G13210 ONIVA07G13290 ONIVA07G13310 ONIVA07G13320 ONIVA07G13330 ONIVA07G13350 ONIVA07G13390 ONIVA07G13470 ONIVA07G13530
ONIVA07G13540 ONIVA07G13580 ONIVA07G13600 ONIVA07G13620 ONIVA07G13630 ONIVA07G13680 ONIVA07G13710 ONIVA07G13730 ONIVA07G13760 ONIVA07G13800 ONIVA07G13830 ONIVA07G13850 ONIVA07G13900 ONIVA07G13960 ONIVA07G14170 ONIVA07G14220 ONIVA07G14230 ONIVA07G14320 ONIVA07G14340 ONIVA07G14350 ONIVA07G14370 ONIVA07G14380 ONIVA07G14430 ONIVA07G14440 ONIVA07G14480
ONIVA07G14520 ONIVA07G14550 ONIVA07G14560 ONIVA07G14610 ONIVA07G14640 ONIVA07G14650 ONIVA07G14690 ONIVA07G14730 ONIVA07G14750 ONIVA07G14790 ONIVA07G14810 ONIVA07G14820 ONIVA07G14860 ONIVA07G14950 ONIVA07G14960 ONIVA07G15010 ONIVA07G15140 ONIVA07G15170 ONIVA07G15180 ONIVA07G15190 ONIVA07G15230 ONIVA07G15290 ONIVA07G15350 ONIVA07G15360 ONIVA07G15390
ONIVA07G15430 ONIVA07G15450 ONIVA07G15480 ONIVA07G15490 ONIVA07G15510 ONIVA07G15520 ONIVA07G15580 ONIVA07G15660 ONIVA07G15670 ONIVA07G15780 ONIVA07G15810 ONIVA07G15840 ONIVA07G15870 ONIVA07G15890 ONIVA07G15900 ONIVA07G16030 ONIVA07G16050 ONIVA07G16070 ONIVA07G16090 ONIVA07G16100 ONIVA07G16120 ONIVA07G16170 ONIVA07G16260 ONIVA07G16280 ONIVA07G16290
ONIVA07G16300 ONIVA07G16320 ONIVA07G16330 ONIVA07G16350 ONIVA07G16450 ONIVA07G16470 ONIVA07G16490 ONIVA07G16510 ONIVA07G16540 ONIVA07G16650 ONIVA07G16680 ONIVA07G16720 ONIVA07G16730 ONIVA07G16740 ONIVA07G16750 ONIVA07G16770 ONIVA07G16780 ONIVA07G16850 ONIVA07G16910 ONIVA07G16930 ONIVA07G16950 ONIVA07G16960 ONIVA07G16970 ONIVA07G16990 ONIVA07G17010
ONIVA07G17020 ONIVA07G17040 ONIVA07G17100 ONIVA07G17160 ONIVA07G17190 ONIVA07G17200 ONIVA07G17210 ONIVA07G17280 ONIVA07G17290 ONIVA07G17320 ONIVA07G17370 ONIVA07G17400 ONIVA07G17420 ONIVA07G17430 ONIVA07G17470 ONIVA07G17500 ONIVA07G17510 ONIVA07G17550 ONIVA07G17560 ONIVA07G17620 ONIVA07G17640 ONIVA07G17650 ONIVA07G17660 ONIVA07G17670 ONIVA07G17680
ONIVA07G17690 ONIVA07G17720 ONIVA07G17750 ONIVA07G17800 ONIVA07G17830 ONIVA07G17880 ONIVA07G17900 ONIVA07G17930 ONIVA07G17950 ONIVA07G17980 ONIVA07G17990 ONIVA07G18030 ONIVA07G18190 ONIVA07G18230 ONIVA07G18270 ONIVA07G18300 ONIVA07G18320 ONIVA07G18370 ONIVA07G18380 ONIVA07G18390 ONIVA07G18400 ONIVA07G18410 ONIVA07G18420 ONIVA07G18450 ONIVA07G18460
ONIVA07G18470 ONIVA07G18520 ONIVA07G18560 ONIVA07G18660 ONIVA07G18740 ONIVA07G18810 ONIVA07G18830 ONIVA07G18840 ONIVA07G18850 ONIVA07G18860 ONIVA07G18900 ONIVA07G18950 ONIVA07G18970 ONIVA07G18980 ONIVA07G19020 ONIVA07G19030 ONIVA07G19040 ONIVA07G19050 ONIVA07G19070 ONIVA07G19100 ONIVA07G19110 ONIVA07G19140 ONIVA07G19150 ONIVA07G19160 ONIVA07G19200
ONIVA07G19210 ONIVA07G19230 ONIVA07G19260 ONIVA07G19270 ONIVA07G19300 ONIVA07G19380 ONIVA07G19440 ONIVA07G19490 ONIVA07G19500 ONIVA07G19520 ONIVA07G19590 ONIVA07G19620 ONIVA07G19630 ONIVA07G19640 ONIVA07G19650 ONIVA07G19690 ONIVA07G19850 ONIVA07G19860 ONIVA07G19880 ONIVA07G19890 ONIVA07G19900 ONIVA07G19910 ONIVA07G19920 ONIVA07G19960 ONIVA07G19980
ONIVA07G19990 ONIVA07G20040 ONIVA07G20050 ONIVA07G20110 ONIVA07G20160 ONIVA07G20170 ONIVA07G20220 ONIVA07G20250 ONIVA07G20260 ONIVA07G20310 ONIVA07G20330 ONIVA07G20370 ONIVA07G20470 ONIVA07G20500 ONIVA07G20530 ONIVA07G20550 ONIVA07G20580 ONIVA07G20650 ONIVA07G20700 ONIVA07G20860 ONIVA07G20870 ONIVA07G20920 ONIVA07G20930 ONIVA07G21120 ONIVA07G21130
ONIVA07G21180 ONIVA07G21210 ONIVA07G21220 ONIVA07G21240 ONIVA07G21290 ONIVA07G21320 ONIVA07G21340 ONIVA07G21390 ONIVA07G21560 ONIVA07G21590 ONIVA07G21600 ONIVA07G21610 ONIVA07G21630 ONIVA07G21670 ONIVA07G21690 ONIVA07G21720 ONIVA07G21730 ONIVA07G21760 ONIVA07G21800 ONIVA07G21810 ONIVA07G21830 ONIVA07G21880 ONIVA07G21890 ONIVA07G21900 ONIVA07G21980
ONIVA07G21990 ONIVA07G22010 ONIVA07G22020 ONIVA07G22050 ONIVA07G22070 ONIVA07G22090 ONIVA07G22100 ONIVA07G22110 ONIVA07G22120 ONIVA07G22140 ONIVA07G22180 ONIVA07G22240 ONIVA07G22300 ONIVA07G22360 ONIVA07G22390 ONIVA07G22400 ONIVA07G22410 ONIVA07G22450 ONIVA07G22470 ONIVA07G22480 ONIVA07G22500 ONIVA07G22530 ONIVA07G22540 ONIVA07G22550 ONIVA07G22590
ONIVA07G22600 ONIVA07G22640 ONIVA07G22680 ONIVA07G22700 ONIVA07G22740 ONIVA07G22750 ONIVA07G22800 ONIVA07G22810 ONIVA07G22880 ONIVA07G22930 ONIVA07G22980 ONIVA07G23010 ONIVA07G23110 ONIVA07G23170 ONIVA07G23230 ONIVA07G23250 ONIVA07G23260 ONIVA07G23280 ONIVA07G23300 ONIVA07G23330 ONIVA07G23370 ONIVA07G23390 ONIVA07G23470 ONIVA07G23480 ONIVA07G23530
ONIVA07G23540 ONIVA07G23620 ONIVA07G23630 ONIVA07G23690 ONIVA07G23700 ONIVA07G23710 ONIVA07G23750 ONIVA07G23760 ONIVA07G23830 ONIVA07G23850 ONIVA07G23860 ONIVA07G23940 ONIVA07G23980 ONIVA07G24010 ONIVA07G24020 ONIVA07G24070 ONIVA07G24090 ONIVA07G24170 ONIVA07G24200 ONIVA07G24270 ONIVA07G24280 ONIVA07G24390 ONIVA07G24400 ONIVA07G24460 ONIVA07G24470
ONIVA07G24480 ONIVA07G24520 ONIVA07G24550 ONIVA07G24590 ONIVA07G24600 ONIVA07G24660 ONIVA07G24670 ONIVA07G24680 ONIVA07G24700 ONIVA07G24730 ONIVA07G24810 ONIVA07G24820 ONIVA07G24850 ONIVA07G24870 ONIVA07G24880 ONIVA07G24930 ONIVA07G24980 ONIVA07G25000 ONIVA07G25060 ONIVA07G25080 ONIVA07G25190 ONIVA07G25250 ONIVA07G25280 ONIVA07G25360 ONIVA07G25380
ONIVA07G25410 ONIVA07G25420 ONIVA07G25440 ONIVA07G25490 ONIVA07G25540 ONIVA07G25570 ONIVA07G25600 ONIVA07G25620 ONIVA07G25630 ONIVA07G25740 ONIVA07G25770 ONIVA07G25840 ONIVA07G25870 ONIVA07G25890 ONIVA07G25940 ONIVA07G25990 ONIVA07G26040 ONIVA07G26060 ONIVA07G26070 ONIVA07G26100 ONIVA07G26120 ONIVA07G26170 ONIVA07G26180 ONIVA07G26200 ONIVA07G26220
ONIVA07G26290 ONIVA07G26330 ONIVA07G26410 ONIVA07G26440 ONIVA07G26460 ONIVA07G26550 ONIVA07G26570 ONIVA07G26580 ONIVA07G26680 ONIVA07G26710 ONIVA07G26720 ONIVA07G26740 ONIVA07G26750 ONIVA07G26800 ONIVA07G26810 ONIVA07G26830 ONIVA07G26840 ONIVA07G26890 ONIVA07G26910 ONIVA07G26940 ONIVA07G26960 ONIVA07G27020 ONIVA07G27040 ONIVA07G27050 ONIVA07G27110
ONIVA07G27120 ONIVA07G27130 ONIVA07G27140 ONIVA07G27150 ONIVA07G27170 ONIVA07G27200 ONIVA07G27220 ONIVA08G00020 ONIVA08G00050 ONIVA08G00120 ONIVA08G00160 ONIVA08G00260 ONIVA08G00310 ONIVA08G00360 ONIVA08G00440 ONIVA08G00470 ONIVA08G00480 ONIVA08G00490 ONIVA08G00500 ONIVA08G00520 ONIVA08G00530 ONIVA08G00540 ONIVA08G00550 ONIVA08G00590 ONIVA08G00620
ONIVA08G00740 ONIVA08G00750 ONIVA08G00760 ONIVA08G00770 ONIVA08G00780 ONIVA08G00850 ONIVA08G00860 ONIVA08G00870 ONIVA08G00890 ONIVA08G00900 ONIVA08G00930 ONIVA08G00980 ONIVA08G01000 ONIVA08G01030 ONIVA08G01040 ONIVA08G01140 ONIVA08G01170 ONIVA08G01180 ONIVA08G01210 ONIVA08G01230 ONIVA08G01250 ONIVA08G01270 ONIVA08G01340 ONIVA08G01350 ONIVA08G01360
ONIVA08G01380 ONIVA08G01400 ONIVA08G01430 ONIVA08G01490 ONIVA08G01540 ONIVA08G01550 ONIVA08G01570 ONIVA08G01580 ONIVA08G01620 ONIVA08G01630 ONIVA08G01650 ONIVA08G01660 ONIVA08G01720 ONIVA08G01760 ONIVA08G01820 ONIVA08G01850 ONIVA08G01860 ONIVA08G01910 ONIVA08G01930 ONIVA08G02000 ONIVA08G02010 ONIVA08G02020 ONIVA08G02110 ONIVA08G02200 ONIVA08G02210
ONIVA08G02260 ONIVA08G02330 ONIVA08G02350 ONIVA08G02360 ONIVA08G02380 ONIVA08G02410 ONIVA08G02430 ONIVA08G02450 ONIVA08G02520 ONIVA08G02550 ONIVA08G02590 ONIVA08G02640 ONIVA08G02740 ONIVA08G02750 ONIVA08G02760 ONIVA08G02780 ONIVA08G02840 ONIVA08G02870 ONIVA08G02880 ONIVA08G02900 ONIVA08G02930 ONIVA08G02950 ONIVA08G02970 ONIVA08G03020 ONIVA08G03030
ONIVA08G03140 ONIVA08G03160 ONIVA08G03170 ONIVA08G03180 ONIVA08G03280 ONIVA08G03370 ONIVA08G03380 ONIVA08G03410 ONIVA08G03420 ONIVA08G03430 ONIVA08G03470 ONIVA08G03480 ONIVA08G03500 ONIVA08G03510 ONIVA08G03520 ONIVA08G03590 ONIVA08G03650 ONIVA08G03670 ONIVA08G03680 ONIVA08G03690 ONIVA08G03700 ONIVA08G03750 ONIVA08G03770 ONIVA08G03780 ONIVA08G03800
ONIVA08G03860 ONIVA08G03870 ONIVA08G03940 ONIVA08G03960 ONIVA08G03970 ONIVA08G04000 ONIVA08G04010 ONIVA08G04020 ONIVA08G04030 ONIVA08G04040 ONIVA08G04070 ONIVA08G04090 ONIVA08G04100 ONIVA08G04120 ONIVA08G04140 ONIVA08G04150 ONIVA08G04200 ONIVA08G04240 ONIVA08G04270 ONIVA08G04280 ONIVA08G04290 ONIVA08G04310 ONIVA08G04350 ONIVA08G04400 ONIVA08G04420
ONIVA08G04440 ONIVA08G04450 ONIVA08G04470 ONIVA08G04520 ONIVA08G04560 ONIVA08G04580 ONIVA08G04610 ONIVA08G04640 ONIVA08G04650 ONIVA08G04690 ONIVA08G04720 ONIVA08G04730 ONIVA08G04740 ONIVA08G04770 ONIVA08G04830 ONIVA08G04900 ONIVA08G04930 ONIVA08G04990 ONIVA08G05020 ONIVA08G05030 ONIVA08G05060 ONIVA08G05130 ONIVA08G05200 ONIVA08G05210 ONIVA08G05230
ONIVA08G05290 ONIVA08G05300 ONIVA08G05340 ONIVA08G05380 ONIVA08G05390 ONIVA08G05400 ONIVA08G05440 ONIVA08G05450 ONIVA08G05540 ONIVA08G05640 ONIVA08G05650 ONIVA08G05700 ONIVA08G05780 ONIVA08G05820 ONIVA08G05840 ONIVA08G05870 ONIVA08G05880 ONIVA08G05890 ONIVA08G05910 ONIVA08G05990 ONIVA08G06030 ONIVA08G06040 ONIVA08G06100 ONIVA08G06150 ONIVA08G06160
ONIVA08G06170 ONIVA08G06180 ONIVA08G06190 ONIVA08G06230 ONIVA08G06260 ONIVA08G06300 ONIVA08G06310 ONIVA08G06320 ONIVA08G06400 ONIVA08G06420 ONIVA08G06450 ONIVA08G06460 ONIVA08G06470 ONIVA08G06520 ONIVA08G06530 ONIVA08G06550 ONIVA08G06620 ONIVA08G06650 ONIVA08G06690 ONIVA08G06710 ONIVA08G06720 ONIVA08G06780 ONIVA08G06810 ONIVA08G06830 ONIVA08G06840
ONIVA08G06850 ONIVA08G06860 ONIVA08G06930 ONIVA08G06950 ONIVA08G06960 ONIVA08G06990 ONIVA08G07060 ONIVA08G07090 ONIVA08G07120 ONIVA08G07140 ONIVA08G07150 ONIVA08G07220 ONIVA08G07230 ONIVA08G07260 ONIVA08G07290 ONIVA08G07300 ONIVA08G07400 ONIVA08G07420 ONIVA08G07430 ONIVA08G07480 ONIVA08G07490 ONIVA08G07510 ONIVA08G07560 ONIVA08G07580 ONIVA08G07590
ONIVA08G07610 ONIVA08G07640 ONIVA08G07650 ONIVA08G07710 ONIVA08G07730 ONIVA08G07740 ONIVA08G07820 ONIVA08G07840 ONIVA08G07850 ONIVA08G07870 ONIVA08G07880 ONIVA08G07890 ONIVA08G07910 ONIVA08G07920 ONIVA08G07930 ONIVA08G07970 ONIVA08G08000 ONIVA08G08020 ONIVA08G08040 ONIVA08G08060 ONIVA08G08080 ONIVA08G08120 ONIVA08G08170 ONIVA08G08180 ONIVA08G08250
ONIVA08G08260 ONIVA08G08290 ONIVA08G08310 ONIVA08G08340 ONIVA08G08400 ONIVA08G08420 ONIVA08G08460 ONIVA08G08490 ONIVA08G08520 ONIVA08G08570 ONIVA08G08580 ONIVA08G08590 ONIVA08G08600 ONIVA08G08640 ONIVA08G08660 ONIVA08G08670 ONIVA08G08700 ONIVA08G08720 ONIVA08G08730 ONIVA08G08790 ONIVA08G08800 ONIVA08G08840 ONIVA08G08860 ONIVA08G08890 ONIVA08G08960
ONIVA08G08980 ONIVA08G08990 ONIVA08G09000 ONIVA08G09010 ONIVA08G09050 ONIVA08G09080 ONIVA08G09100 ONIVA08G09110 ONIVA08G09130 ONIVA08G09160 ONIVA08G09170 ONIVA08G09200 ONIVA08G09250 ONIVA08G09260 ONIVA08G09320 ONIVA08G09340 ONIVA08G09350 ONIVA08G09360 ONIVA08G09380 ONIVA08G09390 ONIVA08G09400 ONIVA08G09620 ONIVA08G09640 ONIVA08G09680 ONIVA08G09720
ONIVA08G09800 ONIVA08G09820 ONIVA08G09840 ONIVA08G09860 ONIVA08G09870 ONIVA08G09940 ONIVA08G09960 ONIVA08G09980 ONIVA08G09990 ONIVA08G10000 ONIVA08G10010 ONIVA08G10030 ONIVA08G10040 ONIVA08G10050 ONIVA08G10060 ONIVA08G10070 ONIVA08G10080 ONIVA08G10210 ONIVA08G10240 ONIVA08G10260 ONIVA08G10280 ONIVA08G10350 ONIVA08G10360 ONIVA08G10380 ONIVA08G10390
ONIVA08G10430 ONIVA08G10520 ONIVA08G10540 ONIVA08G10550 ONIVA08G10600 ONIVA08G10660 ONIVA08G10720 ONIVA08G10780 ONIVA08G10800 ONIVA08G10850 ONIVA08G10860 ONIVA08G10890 ONIVA08G10930 ONIVA08G10940 ONIVA08G10950 ONIVA08G10970 ONIVA08G10980 ONIVA08G10990 ONIVA08G11000 ONIVA08G11020 ONIVA08G11080 ONIVA08G11090 ONIVA08G11120 ONIVA08G11130 ONIVA08G11180
ONIVA08G11240 ONIVA08G11250 ONIVA08G11280 ONIVA08G11300 ONIVA08G11350 ONIVA08G11360 ONIVA08G11440 ONIVA08G11520 ONIVA08G11530 ONIVA08G11670 ONIVA08G11700 ONIVA08G11780 ONIVA08G11800 ONIVA08G11810 ONIVA08G11870 ONIVA08G11910 ONIVA08G11930 ONIVA08G11970 ONIVA08G11980 ONIVA08G11990 ONIVA08G12020 ONIVA08G12030 ONIVA08G12070 ONIVA08G12110 ONIVA08G12120
ONIVA08G12130 ONIVA08G12190 ONIVA08G12200 ONIVA08G12240 ONIVA08G12280 ONIVA08G12330 ONIVA08G12360 ONIVA08G12450 ONIVA08G12490 ONIVA08G12500 ONIVA08G12530 ONIVA08G12540 ONIVA08G12570 ONIVA08G12620 ONIVA08G12660 ONIVA08G12820 ONIVA08G12840 ONIVA08G12880 ONIVA08G12890 ONIVA08G12900 ONIVA08G12910 ONIVA08G12960 ONIVA08G12970 ONIVA08G13050 ONIVA08G13060
ONIVA08G13080 ONIVA08G13200 ONIVA08G13250 ONIVA08G13270 ONIVA08G13290 ONIVA08G13340 ONIVA08G13380 ONIVA08G13420 ONIVA08G13430 ONIVA08G13450 ONIVA08G13460 ONIVA08G13470 ONIVA08G13510 ONIVA08G13540 ONIVA08G13620 ONIVA08G13650 ONIVA08G13690 ONIVA08G13700 ONIVA08G13740 ONIVA08G13820 ONIVA08G13840 ONIVA08G13850 ONIVA08G13880 ONIVA08G13890 ONIVA08G13910
ONIVA08G13920 ONIVA08G13930 ONIVA08G13950 ONIVA08G14100 ONIVA08G14170 ONIVA08G14200 ONIVA08G14210 ONIVA08G14260 ONIVA08G14280 ONIVA08G14290 ONIVA08G14300 ONIVA08G14320 ONIVA08G14350 ONIVA08G14400 ONIVA08G14460 ONIVA08G14470 ONIVA08G14530 ONIVA08G14540 ONIVA08G14580 ONIVA08G14660 ONIVA08G14670 ONIVA08G14720 ONIVA08G14760 ONIVA08G14860 ONIVA08G14900
ONIVA08G14920 ONIVA08G14930 ONIVA08G14960 ONIVA08G14970 ONIVA08G15010 ONIVA08G15020 ONIVA08G15030 ONIVA08G15040 ONIVA08G15050 ONIVA08G15070 ONIVA08G15100 ONIVA08G15110 ONIVA08G15120 ONIVA08G15140 ONIVA08G15150 ONIVA08G15170 ONIVA08G15180 ONIVA08G15210 ONIVA08G15220 ONIVA08G15280 ONIVA08G15300 ONIVA08G15360 ONIVA08G15370 ONIVA08G15440 ONIVA08G15510
ONIVA08G15520 ONIVA08G15550 ONIVA08G15610 ONIVA08G15620 ONIVA08G15630 ONIVA08G15640 ONIVA08G15650 ONIVA08G15660 ONIVA08G15700 ONIVA08G15710 ONIVA08G15760 ONIVA08G15770 ONIVA08G15780 ONIVA08G15790 ONIVA08G15830 ONIVA08G15840 ONIVA08G15860 ONIVA08G15900 ONIVA08G15920 ONIVA08G15950 ONIVA08G15960 ONIVA08G15970 ONIVA08G16010 ONIVA08G16020 ONIVA08G16030
ONIVA08G16040 ONIVA08G16070 ONIVA08G16120 ONIVA08G16160 ONIVA08G16180 ONIVA08G16200 ONIVA08G16220 ONIVA08G16260 ONIVA08G16310 ONIVA08G16400 ONIVA08G16410 ONIVA08G16430 ONIVA08G16450 ONIVA08G16500 ONIVA08G16530 ONIVA08G16540 ONIVA08G16590 ONIVA08G16630 ONIVA08G16670 ONIVA08G16680 ONIVA08G16730 ONIVA08G16750 ONIVA08G16780 ONIVA08G16790 ONIVA08G16840
ONIVA08G16850 ONIVA08G16860 ONIVA08G16980 ONIVA08G16990 ONIVA08G17000 ONIVA08G17030 ONIVA08G17040 ONIVA08G17050 ONIVA08G17070 ONIVA08G17100 ONIVA08G17110 ONIVA08G17130 ONIVA08G17190 ONIVA08G17210 ONIVA08G17250 ONIVA08G17290 ONIVA08G17430 ONIVA08G17440 ONIVA08G17450 ONIVA08G17470 ONIVA08G17500 ONIVA08G17540 ONIVA08G17560 ONIVA08G17570 ONIVA08G17580
ONIVA08G17590 ONIVA08G17600 ONIVA08G17620 ONIVA08G17670 ONIVA08G17690 ONIVA08G17710 ONIVA08G17720 ONIVA08G17730 ONIVA08G17760 ONIVA08G17820 ONIVA08G17830 ONIVA08G17840 ONIVA08G17890 ONIVA08G17910 ONIVA08G17930 ONIVA08G17940 ONIVA08G18040 ONIVA08G18080 ONIVA08G18090 ONIVA08G18130 ONIVA08G18150 ONIVA08G18160 ONIVA08G18190 ONIVA08G18210 ONIVA08G18270
ONIVA08G18290 ONIVA08G18320 ONIVA08G18350 ONIVA08G18360 ONIVA08G18380 ONIVA08G18410 ONIVA08G18420 ONIVA08G18430 ONIVA08G18440 ONIVA08G18450 ONIVA08G18520 ONIVA08G18600 ONIVA08G18690 ONIVA08G18700 ONIVA08G18730 ONIVA08G18740 ONIVA08G18750 ONIVA08G18780 ONIVA08G18800 ONIVA08G18850 ONIVA08G18890 ONIVA08G18920 ONIVA08G18980 ONIVA08G18990 ONIVA08G19010
ONIVA08G19020 ONIVA08G19040 ONIVA08G19090 ONIVA08G19110 ONIVA08G19180 ONIVA08G19210 ONIVA08G19220 ONIVA08G19250 ONIVA08G19260 ONIVA08G19350 ONIVA08G19370 ONIVA08G19380 ONIVA08G19390 ONIVA08G19420 ONIVA08G19430 ONIVA08G19440 ONIVA08G19480 ONIVA08G19570 ONIVA08G19580 ONIVA08G19650 ONIVA08G19670 ONIVA08G19730 ONIVA08G19740 ONIVA08G19760 ONIVA08G19770
ONIVA08G19780 ONIVA08G19820 ONIVA08G19830 ONIVA08G19890 ONIVA08G19910 ONIVA08G19990 ONIVA08G20000 ONIVA08G20020 ONIVA08G20040 ONIVA08G20060 ONIVA08G20090 ONIVA08G20150 ONIVA08G20180 ONIVA08G20200 ONIVA08G20210 ONIVA08G20220 ONIVA08G20230 ONIVA08G20260 ONIVA08G20280 ONIVA08G20300 ONIVA08G20320 ONIVA08G20330 ONIVA08G20340 ONIVA08G20370 ONIVA08G20380
ONIVA08G20390 ONIVA08G20450 ONIVA08G20510 ONIVA08G20520 ONIVA08G20530 ONIVA08G20540 ONIVA08G20580 ONIVA08G20590 ONIVA08G20600 ONIVA08G20650 ONIVA08G20660 ONIVA08G20670 ONIVA08G20700 ONIVA08G20710 ONIVA08G20770 ONIVA08G20800 ONIVA08G20840 ONIVA08G20850 ONIVA08G20900 ONIVA08G20930 ONIVA08G20960 ONIVA08G21020 ONIVA08G21030 ONIVA08G21060 ONIVA08G21130
ONIVA08G21150 ONIVA08G21160 ONIVA08G21180 ONIVA08G21210 ONIVA08G21280 ONIVA08G21300 ONIVA08G21420 ONIVA08G21480 ONIVA08G21500 ONIVA08G21520 ONIVA08G21530 ONIVA08G21570 ONIVA08G21610 ONIVA08G21630 ONIVA08G21650 ONIVA08G21670 ONIVA08G21680 ONIVA08G21770 ONIVA08G21820 ONIVA08G21870 ONIVA08G21960 ONIVA08G21970 ONIVA08G21990 ONIVA08G22010 ONIVA08G22020
ONIVA08G22030 ONIVA08G22140 ONIVA08G22160 ONIVA08G22200 ONIVA08G22230 ONIVA08G22240 ONIVA08G22280 ONIVA08G22350 ONIVA08G22360 ONIVA08G22380 ONIVA08G22390 ONIVA08G22400 ONIVA08G22500 ONIVA08G22510 ONIVA08G22520 ONIVA08G22610 ONIVA08G22640 ONIVA08G22660 ONIVA08G22700 ONIVA08G22730 ONIVA08G22750 ONIVA08G22770 ONIVA08G22790 ONIVA08G22800 ONIVA08G22810
ONIVA08G22830 ONIVA08G22880 ONIVA08G22910 ONIVA08G22920 ONIVA08G22970 ONIVA08G22990 ONIVA08G23000 ONIVA08G23010 ONIVA08G23030 ONIVA08G23070 ONIVA08G23090 ONIVA08G23110 ONIVA08G23130 ONIVA08G23160 ONIVA08G23180 ONIVA08G23210 ONIVA08G23250 ONIVA08G23290 ONIVA08G23320 ONIVA08G23390 ONIVA08G23400 ONIVA08G23430 ONIVA08G23440 ONIVA08G23450 ONIVA08G23460
ONIVA08G23490 ONIVA08G23510 ONIVA08G23520 ONIVA08G23530 ONIVA08G23580 ONIVA08G23650 ONIVA08G23670 ONIVA08G23710 ONIVA08G23730 ONIVA08G23750 ONIVA08G23760 ONIVA08G23780 ONIVA08G23820 ONIVA08G23860 ONIVA08G23900 ONIVA08G23940 ONIVA08G23960 ONIVA08G24000 ONIVA08G24020 ONIVA08G24060 ONIVA08G24090 ONIVA08G24110 ONIVA08G24170 ONIVA08G24210 ONIVA08G24220
ONIVA08G24230 ONIVA08G24240 ONIVA08G24250 ONIVA08G24260 ONIVA08G24290 ONIVA08G24320 ONIVA08G24340 ONIVA08G24350 ONIVA08G24450 ONIVA08G24460 ONIVA08G24470 ONIVA08G24530 ONIVA08G24540 ONIVA08G24550 ONIVA08G24570 ONIVA08G24640 ONIVA08G24650 ONIVA08G24670 ONIVA08G24700 ONIVA08G24720 ONIVA08G24730 ONIVA08G24740 ONIVA08G24750 ONIVA08G24770 ONIVA08G24790
ONIVA08G24810 ONIVA08G24870 ONIVA08G24890 ONIVA08G24900 ONIVA08G24950 ONIVA08G24960 ONIVA08G24970 ONIVA08G24980 ONIVA08G25040 ONIVA08G25080 ONIVA08G25100 ONIVA08G25120 ONIVA08G25180 ONIVA08G25190 ONIVA08G25230 ONIVA08G25270 ONIVA08G25280 ONIVA08G25290 ONIVA08G25310 ONIVA08G25370 ONIVA08G25410 ONIVA08G25450 ONIVA08G25460 ONIVA08G25510 ONIVA08G25520
ONIVA08G25530 ONIVA08G25580 ONIVA08G25590 ONIVA08G25600 ONIVA08G25650 ONIVA08G25680 ONIVA08G25710 ONIVA08G25740 ONIVA08G25810 ONIVA08G25920 ONIVA08G25940 ONIVA08G25960 ONIVA08G26020 ONIVA08G26100 ONIVA08G26140 ONIVA08G26210 ONIVA08G26250 ONIVA08G26330 ONIVA08G26350 ONIVA08G26360 ONIVA08G26380 ONIVA08G26410 ONIVA08G26420 ONIVA08G26460 ONIVA08G26490
ONIVA08G26500 ONIVA08G26510 ONIVA08G26520 ONIVA08G26580 ONIVA08G26590 ONIVA08G26630 ONIVA08G26650 ONIVA08G26670 ONIVA08G26720 ONIVA08G26740 ONIVA08G26760 ONIVA08G26780 ONIVA08G26830 ONIVA08G26860 ONIVA08G26880 ONIVA08G26890 ONIVA08G26900 ONIVA08G26910 ONIVA08G26970 ONIVA09G00040 ONIVA09G00050 ONIVA09G00060 ONIVA09G00160 ONIVA09G00220 ONIVA09G00250
ONIVA09G00310 ONIVA09G00330 ONIVA09G00360 ONIVA09G00370 ONIVA09G00380 ONIVA09G00390 ONIVA09G00460 ONIVA09G00480 ONIVA09G00490 ONIVA09G00500 ONIVA09G00510 ONIVA09G00540 ONIVA09G00550 ONIVA09G00560 ONIVA09G00580 ONIVA09G00640 ONIVA09G00650 ONIVA09G00660 ONIVA09G00680 ONIVA09G00690 ONIVA09G00730 ONIVA09G00760 ONIVA09G00770 ONIVA09G00790 ONIVA09G00800
ONIVA09G00820 ONIVA09G00830 ONIVA09G00850 ONIVA09G00870 ONIVA09G00970 ONIVA09G00980 ONIVA09G01030 ONIVA09G01050 ONIVA09G01100 ONIVA09G01110 ONIVA09G01160 ONIVA09G01170 ONIVA09G01180 ONIVA09G01210 ONIVA09G01240 ONIVA09G01270 ONIVA09G01280 ONIVA09G01290 ONIVA09G01350 ONIVA09G01370 ONIVA09G01380 ONIVA09G01410 ONIVA09G01480 ONIVA09G01490 ONIVA09G01510
ONIVA09G01550 ONIVA09G01600 ONIVA09G01610 ONIVA09G01640 ONIVA09G01650 ONIVA09G01680 ONIVA09G01720 ONIVA09G01730 ONIVA09G01740 ONIVA09G01750 ONIVA09G01760 ONIVA09G01780 ONIVA09G01810 ONIVA09G01970 ONIVA09G01980 ONIVA09G02000 ONIVA09G02130 ONIVA09G02170 ONIVA09G02210 ONIVA09G02220 ONIVA09G02250 ONIVA09G02280 ONIVA09G02290 ONIVA09G02300 ONIVA09G02360
ONIVA09G02370 ONIVA09G02390 ONIVA09G02410 ONIVA09G02420 ONIVA09G02450 ONIVA09G02600 ONIVA09G02710 ONIVA09G02820 ONIVA09G02850 ONIVA09G02860 ONIVA09G02880 ONIVA09G02940 ONIVA09G02950 ONIVA09G02960 ONIVA09G03010 ONIVA09G03100 ONIVA09G03120 ONIVA09G03130 ONIVA09G03150 ONIVA09G03170 ONIVA09G03180 ONIVA09G03240 ONIVA09G03330 ONIVA09G03370 ONIVA09G03480
ONIVA09G03540 ONIVA09G03580 ONIVA09G03620 ONIVA09G03650 ONIVA09G03660 ONIVA09G03690 ONIVA09G03710 ONIVA09G03730 ONIVA09G03790 ONIVA09G03800 ONIVA09G03820 ONIVA09G04000 ONIVA09G04090 ONIVA09G04100 ONIVA09G04140 ONIVA09G04150 ONIVA09G04160 ONIVA09G04180 ONIVA09G04190 ONIVA09G04200 ONIVA09G04320 ONIVA09G04350 ONIVA09G04380 ONIVA09G04550 ONIVA09G04580
ONIVA09G04590 ONIVA09G04620 ONIVA09G04630 ONIVA09G04650 ONIVA09G04700 ONIVA09G04710 ONIVA09G04730 ONIVA09G04790 ONIVA09G04910 ONIVA09G04940 ONIVA09G04980 ONIVA09G04990 ONIVA09G05220 ONIVA09G05250 ONIVA09G05260 ONIVA09G05280 ONIVA09G05290 ONIVA09G05350 ONIVA09G05400 ONIVA09G05480 ONIVA09G05490 ONIVA09G05510 ONIVA09G05540 ONIVA09G05570 ONIVA09G05620
ONIVA09G05730 ONIVA09G05780 ONIVA09G05810 ONIVA09G05830 ONIVA09G05850 ONIVA09G05860 ONIVA09G05890 ONIVA09G05950 ONIVA09G05960 ONIVA09G06000 ONIVA09G06020 ONIVA09G06030 ONIVA09G06060 ONIVA09G06070 ONIVA09G06110 ONIVA09G06270 ONIVA09G06360 ONIVA09G06370 ONIVA09G06380 ONIVA09G06390 ONIVA09G06430 ONIVA09G06460 ONIVA09G06470 ONIVA09G06480 ONIVA09G06520
ONIVA09G06540 ONIVA09G06610 ONIVA09G06620 ONIVA09G06650 ONIVA09G06700 ONIVA09G06810 ONIVA09G06830 ONIVA09G06840 ONIVA09G06920 ONIVA09G06930 ONIVA09G07020 ONIVA09G07070 ONIVA09G07100 ONIVA09G07120 ONIVA09G07140 ONIVA09G07150 ONIVA09G07160 ONIVA09G07180 ONIVA09G07190 ONIVA09G07210 ONIVA09G07240 ONIVA09G07260 ONIVA09G07270 ONIVA09G07310 ONIVA09G07350
ONIVA09G07380 ONIVA09G07410 ONIVA09G07430 ONIVA09G07470 ONIVA09G07480 ONIVA09G07500 ONIVA09G07540 ONIVA09G07560 ONIVA09G07630 ONIVA09G07640 ONIVA09G07650 ONIVA09G07690 ONIVA09G07740 ONIVA09G07770 ONIVA09G07830 ONIVA09G07870 ONIVA09G07900 ONIVA09G07910 ONIVA09G07940 ONIVA09G07950 ONIVA09G07970 ONIVA09G07980 ONIVA09G08030 ONIVA09G08060 ONIVA09G08070
ONIVA09G08110 ONIVA09G08180 ONIVA09G08200 ONIVA09G08220 ONIVA09G08270 ONIVA09G08280 ONIVA09G08310 ONIVA09G08340 ONIVA09G08350 ONIVA09G08380 ONIVA09G08490 ONIVA09G08520 ONIVA09G08540 ONIVA09G08550 ONIVA09G08610 ONIVA09G08630 ONIVA09G08640 ONIVA09G08710 ONIVA09G08720 ONIVA09G08730 ONIVA09G08760 ONIVA09G08790 ONIVA09G08800 ONIVA09G08820 ONIVA09G08830
ONIVA09G08860 ONIVA09G09000 ONIVA09G09020 ONIVA09G09060 ONIVA09G09120 ONIVA09G09140 ONIVA09G09220 ONIVA09G09250 ONIVA09G09270 ONIVA09G09280 ONIVA09G09360 ONIVA09G09370 ONIVA09G09380 ONIVA09G09390 ONIVA09G09410 ONIVA09G09450 ONIVA09G09470 ONIVA09G09480 ONIVA09G09490 ONIVA09G09520 ONIVA09G09550 ONIVA09G09580 ONIVA09G09590 ONIVA09G09650 ONIVA09G09660
ONIVA09G09670 ONIVA09G09690 ONIVA09G09710 ONIVA09G09730 ONIVA09G09750 ONIVA09G09760 ONIVA09G09830 ONIVA09G09850 ONIVA09G09860 ONIVA09G09880 ONIVA09G09900 ONIVA09G09940 ONIVA09G09950 ONIVA09G09960 ONIVA09G09990 ONIVA09G10000 ONIVA09G10020 ONIVA09G10040 ONIVA09G10060 ONIVA09G10090 ONIVA09G10100 ONIVA09G10110 ONIVA09G10180 ONIVA09G10190 ONIVA09G10210
ONIVA09G10230 ONIVA09G10250 ONIVA09G10330 ONIVA09G10340 ONIVA09G10370 ONIVA09G10400 ONIVA09G10410 ONIVA09G10440 ONIVA09G10560 ONIVA09G10610 ONIVA09G10640 ONIVA09G10650 ONIVA09G10670 ONIVA09G10710 ONIVA09G10740 ONIVA09G10790 ONIVA09G10860 ONIVA09G10890 ONIVA09G10910 ONIVA09G10930 ONIVA09G10940 ONIVA09G10960 ONIVA09G10970 ONIVA09G10980 ONIVA09G11020
ONIVA09G11040 ONIVA09G11060 ONIVA09G11070 ONIVA09G11090 ONIVA09G11150 ONIVA09G11180 ONIVA09G11270 ONIVA09G11300 ONIVA09G11330 ONIVA09G11340 ONIVA09G11350 ONIVA09G11580 ONIVA09G11610 ONIVA09G11630 ONIVA09G11640 ONIVA09G11680 ONIVA09G11790 ONIVA09G11830 ONIVA09G11850 ONIVA09G11860 ONIVA09G11920 ONIVA09G11930 ONIVA09G11960 ONIVA09G11980 ONIVA09G12000
ONIVA09G12030 ONIVA09G12040 ONIVA09G12090 ONIVA09G12100 ONIVA09G12110 ONIVA09G12170 ONIVA09G12180 ONIVA09G12190 ONIVA09G12230 ONIVA09G12250 ONIVA09G12270 ONIVA09G12300 ONIVA09G12360 ONIVA09G12380 ONIVA09G12450 ONIVA09G12460 ONIVA09G12470 ONIVA09G12500 ONIVA09G12510 ONIVA09G12520 ONIVA09G12580 ONIVA09G12610 ONIVA09G12620 ONIVA09G12680 ONIVA09G12710
ONIVA09G12750 ONIVA09G12760 ONIVA09G12770 ONIVA09G12820 ONIVA09G12830 ONIVA09G12910 ONIVA09G12920 ONIVA09G13010 ONIVA09G13030 ONIVA09G13070 ONIVA09G13080 ONIVA09G13100 ONIVA09G13110 ONIVA09G13120 ONIVA09G13140 ONIVA09G13170 ONIVA09G13190 ONIVA09G13320 ONIVA09G13330 ONIVA09G13340 ONIVA09G13350 ONIVA09G13360 ONIVA09G13370 ONIVA09G13420 ONIVA09G13430
ONIVA09G13480 ONIVA09G13510 ONIVA09G13520 ONIVA09G13550 ONIVA09G13590 ONIVA09G13600 ONIVA09G13630 ONIVA09G13660 ONIVA09G13670 ONIVA09G13680 ONIVA09G13690 ONIVA09G13710 ONIVA09G13720 ONIVA09G13740 ONIVA09G13750 ONIVA09G13780 ONIVA09G13790 ONIVA09G13800 ONIVA09G13860 ONIVA09G13920 ONIVA09G13930 ONIVA09G13950 ONIVA09G13970 ONIVA09G13990 ONIVA09G14070
ONIVA09G14090 ONIVA09G14120 ONIVA09G14170 ONIVA09G14190 ONIVA09G14210 ONIVA09G14220 ONIVA09G14240 ONIVA09G14250 ONIVA09G14270 ONIVA09G14300 ONIVA09G14310 ONIVA09G14330 ONIVA09G14360 ONIVA09G14370 ONIVA09G14380 ONIVA09G14420 ONIVA09G14450 ONIVA09G14460 ONIVA09G14470 ONIVA09G14490 ONIVA09G14500 ONIVA09G14570 ONIVA09G14650 ONIVA09G14710 ONIVA09G14780
ONIVA09G14790 ONIVA09G14800 ONIVA09G14830 ONIVA09G14850 ONIVA09G14870 ONIVA09G14880 ONIVA09G14910 ONIVA09G14930 ONIVA09G14980 ONIVA09G15010 ONIVA09G15030 ONIVA09G15040 ONIVA09G15090 ONIVA09G15140 ONIVA09G15150 ONIVA09G15230 ONIVA09G15260 ONIVA09G15270 ONIVA09G15300 ONIVA09G15360 ONIVA09G15400 ONIVA09G15420 ONIVA09G15450 ONIVA09G15460 ONIVA09G15510
ONIVA09G15520 ONIVA09G15550 ONIVA09G15560 ONIVA09G15570 ONIVA09G15660 ONIVA09G15760 ONIVA09G15770 ONIVA09G15790 ONIVA09G15830 ONIVA09G15880 ONIVA09G15940 ONIVA09G15970 ONIVA09G15980 ONIVA09G16000 ONIVA09G16020 ONIVA09G16070 ONIVA09G16190 ONIVA09G16200 ONIVA09G16210 ONIVA09G16220 ONIVA09G16240 ONIVA09G16250 ONIVA09G16260 ONIVA09G16270 ONIVA09G16310
ONIVA09G16340 ONIVA09G16390 ONIVA09G16430 ONIVA09G16480 ONIVA09G16530 ONIVA09G16540 ONIVA09G16580 ONIVA09G16600 ONIVA09G16610 ONIVA09G16630 ONIVA09G16640 ONIVA09G16650 ONIVA09G16680 ONIVA09G16700 ONIVA09G16770 ONIVA09G16780 ONIVA09G16800 ONIVA09G16810 ONIVA09G16830 ONIVA09G16840 ONIVA09G16850 ONIVA09G16860 ONIVA09G16870 ONIVA09G16930 ONIVA09G16950
ONIVA09G17000 ONIVA09G17010 ONIVA09G17050 ONIVA09G17060 ONIVA09G17090 ONIVA09G17120 ONIVA09G17130 ONIVA09G17140 ONIVA09G17150 ONIVA09G17160 ONIVA09G17200 ONIVA09G17210 ONIVA09G17220 ONIVA09G17300 ONIVA09G17310 ONIVA09G17320 ONIVA09G17330 ONIVA09G17350 ONIVA09G17360 ONIVA09G17370 ONIVA09G17410 ONIVA09G17440 ONIVA09G17460 ONIVA09G17490 ONIVA09G17500
ONIVA09G17530 ONIVA09G17540 ONIVA09G17590 ONIVA09G17600 ONIVA09G17610 ONIVA09G17620 ONIVA09G17680 ONIVA09G17690 ONIVA09G17700 ONIVA09G17730 ONIVA09G17770 ONIVA09G17800 ONIVA09G17850 ONIVA09G17870 ONIVA09G17910 ONIVA09G17930 ONIVA09G17940 ONIVA09G17960 ONIVA09G17970 ONIVA09G17990 ONIVA09G18000 ONIVA09G18020 ONIVA09G18060 ONIVA09G18080 ONIVA09G18090
ONIVA09G18110 ONIVA09G18130 ONIVA09G18150 ONIVA09G18160 ONIVA09G18170 ONIVA09G18200 ONIVA09G18220 ONIVA09G18230 ONIVA09G18240 ONIVA09G18250 ONIVA09G18260 ONIVA09G18270 ONIVA09G18290 ONIVA09G18300 ONIVA09G18330 ONIVA09G18370 ONIVA09G18410 ONIVA09G18420 ONIVA09G18430 ONIVA09G18450 ONIVA09G18470 ONIVA09G18480 ONIVA09G18520 ONIVA09G18550 ONIVA09G18560
ONIVA09G18570 ONIVA09G18580 ONIVA09G18610 ONIVA09G18640 ONIVA09G18690 ONIVA09G18710 ONIVA09G18720 ONIVA09G18730 ONIVA09G18780 ONIVA09G18790 ONIVA09G18800 ONIVA09G18810 ONIVA09G18870 ONIVA09G18890 ONIVA09G18960 ONIVA09G18970 ONIVA09G19010 ONIVA09G19030 ONIVA09G19040 ONIVA09G19080 ONIVA09G19090 ONIVA09G19100 ONIVA09G19120 ONIVA09G19140 ONIVA09G19150
